One subsystem of EMBL GEMs Rhodoferax fermentans JCM 7819, a genome-scale metabolic model of Rhodoferax fermentans JCM 7819: 16 reactions and 9 genes.
The model file names no subsystems; reactions are grouped by the subsystem or pathway that their identifiers have in BiGG, VMH, KEGG or MetaCyc, so a group may be only a fragment of its pathway.

1. Acetaldehyde reversible transport
   Acetaldehyde [extracellular space] <-> Acetaldehyde [cytosol]
   Genes: none (spontaneous)

2. Benzoate transport (diffusion)
   Benzoate [extracellular space] <-> Benzoate [cytosol]
   Genes: none (spontaneous)

3. Lysine/Cadaverine antiporter
   1,5-Diaminopentane [cytosol] + H+ [extracellular space] + L-Lysine [extracellular space] -> H+ [cytosol] + L-Lysine [cytosol] + 1,5-Diaminopentane [extracellular space]

4. Choline transport via proton symport
   Choline [extracellular space] + H+ [extracellular space] <-> Choline [cytosol] + H+ [cytosol]

5. CO2 transporter via diffusion
   CO2 [extracellular space] <-> CO2 [cytosol]
   Genes: none (spontaneous)

6. Deoxyribose transport via ABC system
   ATP [cytosol] + H2O [cytosol] + Deoxyribose [extracellular space] -> ADP [cytosol] + H+ [cytosol] + Phosphate [cytosol] + Deoxyribose [cytosol]
   Genes: WP_078365323.1 and WP_078365947.1 and WP_078365948.1 and WP_078365950.1

7. Formate transport via diffusion
   Formate [extracellular space] <-> Formate [cytosol]
   Genes: WP_078365461.1

8. H2O transport via diffusion
   H2O [extracellular space] <-> H2O [cytosol]
   Genes: none (spontaneous)

9. H2St
   Hydrogen sulfide [extracellular space] <-> Hydrogen sulfide [cytosol]
   Genes: none (spontaneous)

10. Melibiose transport in via symport
   H+ [extracellular space] + Melibiose [extracellular space] -> H+ [cytosol] + Melibiose [cytosol]

11. Sodium proton antiporter  HNA is 11
   Sodium [cytosol] + H+ [extracellular space] -> H+ [cytosol] + Sodium [extracellular space]
   Genes: WP_078366029.1

12. Ammonia reversible transport
   Ammonium [extracellular space] <-> Ammonium [cytosol]
   Genes: WP_078365449.1 (can also be spontaneous)

13. O2 transport  diffusion
   O2 [extracellular space] <-> O2 [cytosol]
   Genes: none (spontaneous)

14. Phosphate reversible transport via symport
   H+ [extracellular space] + Phosphate [extracellular space] <-> H+ [cytosol] + Phosphate [cytosol]
   Genes: WP_078364028.1

15. L-serine via sodium symport
   Sodium [extracellular space] + L-Serine [extracellular space] -> Sodium [cytosol] + L-Serine [cytosol]
   Genes: WP_078364270.1

16. L-threonine  via sodium symport
   Sodium [extracellular space] + L-Threonine [extracellular space] -> Sodium [cytosol] + L-Threonine [cytosol]
   Genes: WP_078364270.1

Subsystem: Transport, extracellular